# Nucleotide excision repair - Herbaspirillum seropedicae SmR1
KEGG pathway hse03420
Organism: Herbaspirillum seropedicae SmR1 (Prokaryotes > Bacteria > Betaproteobacteria > Herbaspirillum)
The steps and any description are KEGG's general ones. This genome's genes are matched to them by orthology.
Class: Genetic Information Processing > Replication and repair

Nucleotide excision repair (NER) is a mechanism to recognize and repair bulky DNA damage caused by compounds, environmental carcinogens, and exposure to UV-light. In humans hereditary defects in the NER pathway are linked to at least three diseases: xeroderma pigmentosum (XP), Cockayne syndrome (CS), and trichothiodystrophy (TTD). The repair of damaged DNA involves at least 30 polypeptides within two different sub-pathways of NER known as transcription-coupled repair (TCR-NER) and global genome repair (GGR-NER). TCR refers to the expedited repair of lesions located in the actively transcribed strand of genes by RNA polymerase II (RNAP II). In GGR-NER the first step of damage recognition involves XPC-hHR23B complex together with XPE complex (in prokaryotes, uvrAB complex). The following steps of GGR-NER and TCR-NER are similar.

## Genes
- mfd (Hsero_3025): transcription-repair ATP-dependent coupling factor (helicase superfamily II) protein [K03723; EC 5.6.2.4]
- uvrA (Hsero_3964): excinuclease ATPase subunit protein [K03701]
- uvrB (Hsero_3158): excinuclease ABC subunit B (SOS response excision nuclease DNA repair ATP-binding) protein [K03702]
- uvrC (Hsero_1942): excinuclease ABC subunit C (SOS response DNA repair protein) protein [K03703]
- uvrD (Hsero_0434): ATP-dependent DNA helicase protein [K03657; EC 5.6.2.4]
- uvrD (Hsero_2779): ATP-dependent DNA helicase protein [K03657; EC 5.6.2.4]
- polA (Hsero_0454): DNA polymerase I protein [K02335; EC 2.7.7.7]
- lig (Hsero_2167): NAD-dependent DNA ligase (contains BRCT domain type II) protein [K01972; EC 6.5.1.2]
- Hsero_1297: ATP-dependent Rad3-related DNA helicase c2 protein [K10844; EC 5.6.2.3]
